Folate biosynthesis - Oppia nitens
KEGG pathway ont00790
Organism: Oppia nitens (Eukaryotes > Animals > other Arthropods > Chelicerates)
Derived from the reference map by orthology, which does not show that the pathway is active here.
Only part of this genome's gene assignments is listed here.
Class: Metabolism > Metabolism of cofactors and vitamins

[Reactions]
Dihydrobiopterin <=> Tetrahydrobiopterin. Dihydrobiopterin + NADH + H+ <=> Tetrahydrobiopterin + NAD+ (R01793, EC 1.5.1.34). Catalysed by dihydropteridine reductase: Dhpr (128962063).
Dihydrobiopterin <=> Tetrahydrobiopterin. Dihydrobiopterin + NADPH + H+ <=> Tetrahydrobiopterin + NADP+ (R01794, EC 1.5.1.34). Catalysed by dihydropteridine reductase: Dhpr.
